Tricarboxylic acid cycle in Paraglaciecola arctica BSs20135

Class: Carbohydrate metabolism. Proteins placed by automatic annotation (unreviewed entries).

Sub-pathway: isocitrate from oxaloacetate
Step 1 of 2: citrate synthase (unknown stereospecificity) (EC 2.3.3.16); citrate (Si)-synthase (EC 2.3.3.1). Genes: gltA (GARC_1032, K6YMZ5)
  oxaloacetate + acetyl-CoA + H2O = citrate + CoA + H(+) [RHEA:16845]
Step 1 of 2: citrate synthase (unknown stereospecificity) (EC 2.3.3.16); citrate (Si)-synthase (EC 2.3.3.1); 2-methylcitrate synthase (EC 2.3.3.5). Genes: prpC (GARC_1665, K6YKC0)
  oxaloacetate + acetyl-CoA + H2O = citrate + CoA + H(+) [RHEA:16845]
  propanoyl-CoA + oxaloacetate + H2O = (2S,3S)-2-methylcitrate + CoA + H(+) [RHEA:23780]
Step 2 of 2: aconitate hydratase (EC 4.2.1.3). Genes: acn (GARC_4385, K6YT55)
  citrate = D-threo-isocitrate [RHEA:10336]
Step 2 of 2: aconitate hydratase (EC 4.2.1.3); 2-methylisocitrate dehydratase (EC 4.2.1.99). Genes: acnB (GARC_4218, K6ZCK3)
  citrate = D-threo-isocitrate [RHEA:10336]
  (2S,3R)-3-hydroxybutane-1,2,3-tricarboxylate = 2-methyl-cis-aconitate + H2O [RHEA:17941]

Sub-pathway: succinate from succinyl-CoA (ligase route)
Step 1 of 1: succinate--CoA ligase (ADP-forming) (EC 6.2.1.5); succinate--CoA ligase (GDP-forming) (EC 6.2.1.4). Genes: sucD (GARC_1040, K6Y254), sucC (GARC_1039, K6Z3K3)
  succinate + ATP + CoA = succinyl-CoA + ADP + phosphate [RHEA:17661]
  GTP + succinate + CoA = succinyl-CoA + GDP + phosphate [RHEA:22120]

Sub-pathway: fumarate from succinate (eukaryal route)
Step 1 of 1: succinate dehydrogenase (EC 1.3.5.1). Genes: sdhA (GARC_1035, K6Y249)
  a quinone + succinate = fumarate + a quinol [RHEA:40523]

Not placed at a step:
Other members. Genes: sdhD (GARC_1034, K6Z3J9)
